Pathway: Bile secretion - Arvicanthis niloticus (African grass rat)
KEGG pathway anu04976
Organism: Arvicanthis niloticus (African grass rat) (Eukaryotes > Animals > Mammals > Rodents)
The steps and any description are KEGG's general ones. This genome's genes are matched to them by orthology.
Class: Organismal Systems > Digestive system

Bile is a vital secretion, essential for digestion and absorption of fats and fat-soluble vitamins in the small intestine. Moreover, bile is an important route of elimination for excess cholesterol and many waste product, bilirubin, drugs and toxic compounds. Bile secretion depends on the function of membrane transport systems in hepatocytes and cholangiocytes and on the structural and functional integrity of the biliary tree. The hepatocytes generate the so-called primary bile in their canaliculi. Cholangiocytes modify the canalicular bile by secretory and reabsorptive processes as bile passes through the bile ducts. The main solutes in bile are bile acids, which stimulate bile secretion osmotically, as well as facilitate the intestinal absorption of dietary lipids by their detergent properties. Bile acids are also important signalling molecules. Through the activation of nuclear receptors, they regulate their own synthesis and transport rates.

Interactions and regulation (reference wiring, genes placed by orthology)
- Cholic acid/Chenodeoxycholate/Taurocholate binds Nr1h4.
- Nr1h4 binds Rxra.
- Nr1h4 induces expression of Nr0b2, Abcb11 and Abcc2.
- Nr0b2 represses expression of Cyp7a1, 117715179 [SLCO1A] group (117715179 [SLCO1A], 117715196 [SLCO1A], 117715210 [SLCO1A], 117715212 [SLCO1A], 117715213 [SLCO1A], 117715223 [SLCO1A], 117715352 [SLCO1A], 117715809 [SLCO1A], 117715178 [SLCO1B], 117715436 [SLCO1B], 117715443 [SLCO1B], 117715788 [SLCO1B]) and Slc10a1.
- Nr1h4 induces expression of Abcb4 and the complex of Slc51a + Slc51b.
- Sct activates Sctr.
- Sctr activates 117703732 [GNAS]/117703734 [GNAS].
- 117703732 [GNAS]/117703734 [GNAS] activates Adcy1 group (Adcy1, Adcy2, Adcy3, Adcy4, Adcy5, Adcy6, Adcy7, Adcy8, Adcy9).
- Adcy1 group activates 3',5'-Cyclic AMP.
- 3',5'-Cyclic AMP activates Prkacb/Prkaca.
- Prkacb/Prkaca activates Cftr.

Genes
- Hmgcr (143440420): 3-hydroxy-3-methylglutaryl-Coenzyme A reductase isoform X1 [K00021; EC 1.1.1.34]
- Cyp7a1 (143438564): cytochrome P450 7A1 [K00489; EC 1.14.14.23]
- 117708778: acyl-coenzyme A amino acid N-acyltransferase 2-like [K00659; EC 2.3.1.65, 3.1.2.27, 3.1.2.2]
- 117709136: acyl-coenzyme A amino acid N-acyltransferase 2-like [K00659; EC 2.3.1.65, 3.1.2.27, 3.1.2.2]
- 117709479: acyl-coenzyme A amino acid N-acyltransferase 2-like isoform X1 [K00659; EC 2.3.1.65, 3.1.2.27, 3.1.2.2]
- 117709552: bile acid-CoA:amino acid N-acyltransferase [K00659; EC 2.3.1.65, 3.1.2.27, 3.1.2.2]
- 117712352: UDP-glucuronosyltransferase 2B1 [K00699; EC 2.4.1.17]
- 117712566: UDP-glucuronosyltransferase 2A3 [K00699; EC 2.4.1.17]
- 117712567: UDP-glucuronosyltransferase 2B17-like isoform X1 [K00699; EC 2.4.1.17]
- 117712673: UDP-glucuronosyltransferase 2B1-like [K00699; EC 2.4.1.17]
- 117712689: UDP-glucuronosyltransferase 2B17 [K00699; EC 2.4.1.17]
- 117712751: UDP-glucuronosyltransferase 2A2 isoform X2 [K00699; EC 2.4.1.17]
- 117712771: UDP-glucuronosyltransferase 2B17-like [K00699; EC 2.4.1.17]
- 117712815: UDP-glucuronosyltransferase 2B1-like isoform X1 [K00699; EC 2.4.1.17]
- 117712837: UDP-glucuronosyltransferase 2B4-like [K00699; EC 2.4.1.17]
- 117712845: UDP-glucuronosyltransferase 2B1-like [K00699; EC 2.4.1.17]
- 117712855: UDP-glucuronosyltransferase 2B1-like [K00699; EC 2.4.1.17]
- 117722348: glucuronosyltransferase [K00699; EC 2.4.1.17]
- 117722698: UDP-glucuronosyltransferase 1A6-like isoform X2 [K00699; EC 2.4.1.17]
- 117722699: UDP-glucuronosyltransferase 1A9-like [K00699; EC 2.4.1.17]
- 117722733: UDP-glucuronosyltransferase 1A9-like isoform X3 [K00699; EC 2.4.1.17]
- 117722735: UDP-glucuronosyltransferase 1A1 isoform X3 [K00699; EC 2.4.1.17]
- 117722736: glucuronosyltransferase [K00699; EC 2.4.1.17]
- 117722048: epoxide hydrolase 1 [K01253; EC 3.3.2.9]
- Ephx1 (117722080): epoxide hydrolase 1 [K01253; EC 3.3.2.9]
- Fxyd2 (117699293): sodium/potassium-transporting ATPase subunit gamma isoform X1 [K01538]
- Fxyd2 (143439121): sodium/potassium-transporting ATPase subunit gamma isoform X1 [K01538]
- Atp1a3 (117707426): sodium/potassium-transporting ATPase subunit alpha-3 isoform X1 [K01539; EC 7.2.2.13]
- Atp1a1 (117707671): sodium/potassium-transporting ATPase subunit alpha-1 [K01539; EC 7.2.2.13]
- 117721387: sodium/potassium-transporting ATPase subunit alpha-2 [K01539; EC 7.2.2.13]
- 117721554: sodium/potassium-transporting ATPase subunit alpha-4 [K01539; EC 7.2.2.13]
- Atp1b3 (117693784): sodium/potassium-transporting ATPase subunit beta-3 [K01540]
- Atp1b4 (117694611): protein ATP1B4 isoform X1 [K01540]
- Atp1b2 (117710658): sodium/potassium-transporting ATPase subunit beta-2 isoform X1 [K01540]
- Atp1b1 (117716086): sodium/potassium-transporting ATPase subunit beta-1 [K01540]
- 117715179: LOW QUALITY PROTEIN: solute carrier organic anion transporter family member 1A4-like [K03460]
- 117715196: solute carrier organic anion transporter family member 1A6-like [K03460]
- 117715210: solute carrier organic anion transporter family member 1A5-like isoform X1 [K03460]
- 117715212: LOW QUALITY PROTEIN: solute carrier organic anion transporter family member 1A1-like [K03460]
- 117715213: solute carrier organic anion transporter family member 1A5-like isoform X1 [K03460]
- 117715223: solute carrier organic anion transporter family member 1A4-like isoform X1 [K03460]
- 117715352: solute carrier organic anion transporter family member 1A4 [K03460]
- 117715809: solute carrier organic anion transporter family member 1A5 isoform X1 [K03460]
- Prkacb (117706647): cAMP-dependent protein kinase catalytic subunit beta isoform X1 [K04345; EC 2.7.11.11]
- Prkaca (117723055): cAMP-dependent protein kinase catalytic subunit alpha isoform X2 [K04345; EC 2.7.11.11]
- Sctr (117716236): secretin receptor isoform X1 [K04588]
- 117703732: guanine nucleotide-binding protein G(s) subunit alpha [K04632]
- 117703734: guanine nucleotide-binding protein G(s) subunit alpha [K04632]
- Kcnn2 (117719969): potassium intermediate/small conductance calcium-activated channel subfamily N member 2 [K04943]
- Cftr (117720697): cystic fibrosis transmembrane conductance regulator [K05031; EC 5.6.1.6]
- 117715178: solute carrier organic anion transporter family member 1B2 [K05043]
- 117715436: solute carrier organic anion transporter family member 1B2-like isoform X1 [K05043]
- 117715443: solute carrier organic anion transporter family member 1B2-like isoform X1 [K05043]
- 117715788: solute carrier organic anion transporter family member 1B2-like [K05043]
- Sct (117721059): secretin [K05263]
- 117720592: ATP-dependent translocase ABCB1 isoform X1 [K05658; EC 7.6.2.2]
- Abcb1 (117720594): ATP-dependent translocase ABCB1 [K05658; EC 7.6.2.2]
- Abcb4 (117720593): phosphatidylcholine translocator ABCB4 isoform X1 [K05659; EC 7.6.2.2]
- Abcb11 (117703778): bile salt export pump [K05664]
- Abcc2 (117715191): ATP-binding cassette sub-family C member 2 [K05666]
- Abcc3 (117710487): ATP-binding cassette sub-family C member 3 [K05667]
- Abcc4 (117705860): ATP-binding cassette sub-family C member 4 [K05673]
- Abcg2 (117707848): broad substrate specificity ATP-binding cassette transporter ABCG2 [K05681]
- Abcg5 (117717135): ATP-binding cassette sub-family G member 5 [K05683]
- Abcg8 (117717154): ATP-binding cassette sub-family G member 8 isoform X1 [K05684]
- Slc9a1 (117708502): sodium/hydrogen exchanger 1 [K05742]
- Slc2a1 (117708410): solute carrier family 2, facilitated glucose transporter member 1 [K07299]
- Adcy1 (117712590): adenylate cyclase type 1 isoform X1 [K08041; EC 4.6.1.1]
- Adcy2 (117723703): adenylate cyclase type 2 [K08042; EC 4.6.1.1]
- Adcy3 (117716811): adenylate cyclase type 3 isoform X1 [K08043; EC 4.6.1.1]
- Adcy4 (117704978): adenylate cyclase type 4 isoform X1 [K08044; EC 4.6.1.1]
- Adcy5 (117717749): adenylate cyclase type 5 [K08045; EC 4.6.1.1]
- Adcy6 (117718589): adenylate cyclase type 6 [K08046; EC 4.6.1.1]
- Adcy7 (117723273): adenylate cyclase type 7 [K08047; EC 4.6.1.1]
- Adcy8 (117718712): adenylate cyclase type 8 isoform X1 [K08048; EC 4.6.1.1]
- Adcy9 (117710708): adenylate cyclase type 9 [K08049; EC 4.6.1.1]
- 117700224: solute carrier family 22 member 1 [K08198]
- 143440045: solute carrier family 22 member 1 [K08198]
- Slc22a7 (117722516): solute carrier family 22 member 7 [K08204]
- Slc22a8 (117695536): organic anion transporter 3 isoform X1 [K08205]
- Rxra (117703056): retinoic acid receptor RXR-alpha [K08524]
- Nr1h4 (143436062): bile acid receptor isoform X1 [K08537]
- Nr0b2 (117709529): nuclear receptor subfamily 0 group B member 2 [K08563]
- Slc27a5 (117700681): solute carrier family 27 (fatty acid transporter), member 5 [K08748; EC 6.2.1.7]
- Slc27a5 (143440733): long-chain fatty acid transport protein 5 [K08748; EC 6.2.1.7]
- Aqp1 (117720721): aquaporin-1 [K09864]
- Aqp4 (117719673): aquaporin-4 isoform X2 [K09866]
- Aqp8 (117715921): aquaporin-8 [K09869]
- Aqp9 (117699922): aquaporin-9 [K09877]
- Aqp9 (143439738): aquaporin-9 [K09877]
- 117698023: bile-salt sulfotransferase [K11822; EC 2.8.2.14]
- 117700514: bile-salt sulfotransferase [K11822; EC 2.8.2.14]
- 117700537: bile-salt sulfotransferase [K11822; EC 2.8.2.14]
- 117700538: bile-salt sulfotransferase [K11822; EC 2.8.2.14]
- 117700547: bile-salt sulfotransferase [K11822; EC 2.8.2.14]
- 143440318: sulfotransferase 2A1-like isoform X1 [K11822; EC 2.8.2.14]
- 143440320: sulfotransferase 2A1 isoform X1 [K11822; EC 2.8.2.14]
- 143440323: sulfotransferase 2A2-like isoform X1 [K11822; EC 2.8.2.14]
- 143440324: sulfotransferase 2A2-like [K11822; EC 2.8.2.14]
- Slc9a3 (117723757): sodium/hydrogen exchanger 3 isoform X2 [K12040]
- Ldlr (117713690): low-density lipoprotein receptor isoform X3 [K12473]
- Slc4a4 (117713185): LOW QUALITY PROTEIN: electrogenic sodium bicarbonate cotransporter 1 [K13575]
- Slc4a2 (117721023): anion exchange protein 2 isoform X1 [K13855]
- Slc4a5 (117714861): electrogenic sodium bicarbonate cotransporter 4 isoform X1 [K13857]
- Scarb1 (117697846): scavenger receptor class B member 1 isoform X1 [K13885]
- Scarb1 (143437812): scavenger receptor class B member 1 isoform X1 [K13885]
- Slc5a1 (117713032): sodium/glucose cotransporter 1 [K14158]
- 117724806: solute carrier family 5 member 4-like [K14158]
- Slc10a1 (143437029): hepatic sodium/bile acid cotransporter isoform X1 [K14341]
- Slc10a2 (117721943): ileal sodium/bile acid cotransporter [K14342]
- Nceh1 (117707262): neutral cholesterol ester hydrolase 1 [K14349; EC 3.1.1.-]
- Slc51a (117718154): organic solute transporter subunit alpha [K14360]
- Slc51b (117698914): organic solute transporter subunit beta [K14361]
- Slc51b (143439427): organic solute transporter subunit beta [K14361]
- Ca2 (117719135): carbonic anhydrase 2 [K18245; EC 4.2.1.1]
